L-lysine biosynthesis via DAP pathway in Oricola cellulosilytica

Class: Amino-acid biosynthesis. Proteins placed by automatic annotation (unreviewed entries).

Sub-pathway: (S)-tetrahydrodipicolinate from L-aspartate
Step 1 of 4: aspartate kinase (EC 2.7.2.4). Genes: E0D97_11385 (A0A4R0PBH7)
  L-aspartate + ATP = 4-phospho-L-aspartate + ADP [RHEA:23776]
Step 2 of 4: aspartate-semialdehyde dehydrogenase (EC 1.2.1.11). Genes: asd (E0D97_00520, A0A4R0PEE7)
  L-aspartate 4-semialdehyde + phosphate + NADP(+) = 4-phospho-L-aspartate + NADPH + H(+) [RHEA:24284]
Step 3 of 4: 4-hydroxy-tetrahydrodipicolinate synthase (EC 4.3.3.7). Genes: dapA (E0D97_09080, A0A4R0PDD1)
  L-aspartate 4-semialdehyde + pyruvate = (2S,4S)-4-hydroxy-2,3,4,5-tetrahydrodipicolinate + H2O + H(+) [RHEA:34171]
Step 4 of 4: 4-hydroxy-tetrahydrodipicolinate reductase (EC 1.17.1.8). Genes: dapB (E0D97_01010, A0A4R0PEN4)
  (S)-2,3,4,5-tetrahydrodipicolinate + NADP(+) + H2O = (2S,4S)-4-hydroxy-2,3,4,5-tetrahydrodipicolinate + NADPH + H(+) [RHEA:35331]
  (S)-2,3,4,5-tetrahydrodipicolinate + NAD(+) + H2O = (2S,4S)-4-hydroxy-2,3,4,5-tetrahydrodipicolinate + NADH + H(+) [RHEA:35323]

Sub-pathway: LL-2,6-diaminopimelate from (S)-tetrahydrodipicolinate (succinylase route)
Step 1 of 3: 2,3,4,5-tetrahydropyridine-2,6-dicarboxylate N-succinyltransferase (EC 2.3.1.117). Genes: dapD (E0D97_03345, A0A4R0PI54)
  (S)-2,3,4,5-tetrahydrodipicolinate + succinyl-CoA + H2O = (S)-2-succinylamino-6-oxoheptanedioate + CoA [RHEA:17325]
Step 3 of 3: succinyl-diaminopimelate desuccinylase (EC 3.5.1.18). Genes: dapE (E0D97_03325, A0A4R0PM70)
  N-succinyl-(2S,6S)-2,6-diaminopimelate + H2O = (2S,6S)-2,6-diaminopimelate + succinate [RHEA:22608]

Sub-pathway: DL-2,6-diaminopimelate from LL-2,6-diaminopimelate
Step 1 of 1: diaminopimelate epimerase (EC 5.1.1.7). Genes: dapF (E0D97_12435, A0A4R0PCS4)
  (2S,6S)-2,6-diaminopimelate = meso-2,6-diaminopimelate [RHEA:15393]

Sub-pathway: L-lysine from DL-2,6-diaminopimelate
Step 1 of 1: diaminopimelate decarboxylase (EC 4.1.1.20). Genes: lysA (E0D97_11740, A0A4R0PBH9)
  meso-2,6-diaminopimelate + H(+) = L-lysine + CO2 [RHEA:15101]
